A KEGG organism pathway
Organism: Ensifer sp. PDNC004 (Prokaryotes > Bacteria > Alphaproteobacteria > Ensifer)
The steps and any description are KEGG's general ones. This genome's genes are matched to them by orthology.

[Reaction sequence 1]
1. D-Fructose 6-phosphate <=> D-Mannose 6-phosphate. D-Mannose 6-phosphate <=> D-Fructose 6-phosphate (R00772, EC 5.3.1.8). Catalysed by mannose-6-phosphate isomerase: JVX98_24155.
2. D-Mannose 6-phosphate <=> D-Mannose 1-phosphate (R01818, EC 5.4.2.8). Catalysed by phosphomannomutase: JVX98_21365.
3. D-Mannose 1-phosphate => GDP-mannose. GTP + D-Mannose 1-phosphate <=> Diphosphate + GDP-mannose (R00885, EC 2.7.7.13). Catalysed by mannose-1-phosphate guanylyltransferase: JVX98_23875.

[Further reactions]
D-Fructose => D-Fructose 6-phosphate. ATP + D-Fructose <=> ADP + D-Fructose 6-phosphate (R00760, EC 2.7.1.4). Catalysed by fructokinase: JVX98_19985, JVX98_24145.
D-Fructose 6-phosphate => D-Fructose 1,6-bisphosphate. ATP + D-Fructose 6-phosphate <=> ADP + D-Fructose 1,6-bisphosphate (R00756, EC 2.7.1.11). Catalysed by 6-phosphofructokinase 2: JVX98_31070.
D-Fructose 6-phosphate <=> D-Fructose 1,6-bisphosphate. Diphosphate + D-Fructose 6-phosphate <=> Orthophosphate + D-Fructose 1,6-bisphosphate (R00764, EC 2.7.1.90). Catalysed by diphosphate-dependent phosphofructokinase: JVX98_08675.
D-Fructose 1,6-bisphosphate <=> D-Glyceraldehyde 3-phosphate. D-Fructose 1,6-bisphosphate <=> Glycerone phosphate + D-Glyceraldehyde 3-phosphate (R01068, EC 4.1.2.13). Catalysed by fructose-bisphosphate aldolase, class I: JVX98_25365; fructose-bisphosphate aldolase, class II: JVX98_01390.
D-Glyceraldehyde 3-phosphate <=> Glycerone phosphate (R01015, EC 5.3.1.1). Catalysed by triosephosphate isomerase (TIM): JVX98_14630.
D-Fructose 1-phosphate <=> Glycerone phosphate + D-Glyceraldehyde (R02568, EC 4.1.2.13). Catalysed by fructose-bisphosphate aldolase, class I: JVX98_25365; fructose-bisphosphate aldolase, class II: JVX98_01390.
D-Mannose => D-Mannose 6-phosphate. Protein N(pi)-phospho-L-histidine + D-Mannose <=> Protein histidine + D-Mannose 6-phosphate (R02630, EC 2.7.1.191). Catalysed by mannose PTS system EIIA component: JVX98_22325.
L-Rhamnose <=> L-Rhamnulose (R02437, EC 5.3.1.14). Catalysed by L-rhamnose isomerase / sugar isomerase: rhaI (JVX98_19225).
2,4-Diketo-3-deoxy-L-fuconate => (S)-Lactate. 2,4-Diketo-3-deoxy-L-fuconate + H2O <=> (S)-Lactate + Pyruvate (R10691, EC 3.7.1.26). Catalysed by 2,4-didehydro-3-deoxy-L-rhamnonate hydrolase: JVX98_31430.
D-Sorbitol <=> D-Fructose. D-Sorbitol + NAD+ <=> D-Fructose + NADH + H+ (R00875, EC 1.1.1.-). Catalysed by galactitol 2-dehydrogenase / sorbitol dehydrogenase: JVX98_26785.
alpha-D-Glucose <=> D-Fructose (R00878, EC 5.3.1.5). Catalysed by xylose isomerase: xylA (JVX98_24635).
L-Fuculose 1-phosphate => (S)-Lactaldehyde + Glycerone phosphate. L-Fuculose 1-phosphate <=> Glycerone phosphate + (S)-Lactaldehyde (R02262, EC 4.1.2.17). Catalysed by L-fuculose-phosphate aldolase: JVX98_02710.
L-Fucose => L-Fucono-1,5-lactone. L-Fucose + NAD+ <=> L-Fucono-1,5-lactone + NADH + H+ (R08926, EC 1.1.1.122). Catalysed by D-threo-aldose 1-dehydrogenase: JVX98_09905, JVX98_22435.
L-Fuconate => 2-Dehydro-3-deoxy-L-fuconate. L-Fuconate <=> 2-Dehydro-3-deoxy-L-fuconate + H2O (R03688, EC 4.2.1.68). Catalysed by L-fuconate dehydratase: JVX98_31425.
2-Dehydro-3-deoxy-L-fuconate => 2,4-Diketo-3-deoxy-L-fuconate. 2-Dehydro-3-deoxy-L-fuconate + NAD+ <=> 2,4-Diketo-3-deoxy-L-fuconate + NADH + H+ (R10690, EC 1.1.1.434). Catalysed by 2-dehydro-3-deoxy-L-fuconate 4-dehydrogenase: JVX98_05085, JVX98_31435.
alpha-L-Fucopyranose <=> beta-L-Fucopyranose (R10764, EC 5.1.3.29). Catalysed by L-fucose mutarotase: JVX98_01810, JVX98_05650, JVX98_20025.
Mannitol <=> D-Fructose. Mannitol + NAD+ <=> D-Fructose + NADH + H+ (R00868, EC 1.1.1.67). Catalysed by mannitol 2-dehydrogenase: JVX98_26790.
D-Mannitol 1-phosphate <=> Mannitol. D-Mannitol 1-phosphate + H2O <=> Mannitol + Orthophosphate (R02167, EC 3.1.3.22). Catalysed by mannitol-1-/sugar-/sorbitol-6-phosphatase: JVX98_01290.

Name of this pathway: Fructose and mannose metabolism - Ensifer sp. PDNC004
KEGG pathway enp00051
Class: Metabolism > Carbohydrate metabolism

[Modules complete in this genome]
GDP-Man biosynthesis, Fru-6P => GDP-Man (M01000)
